Pathway: Lipoic acid metabolism - Tenacibaculum tangerinum
KEGG pathway ttg00785
Organism: Tenacibaculum tangerinum (Prokaryotes > Bacteria > Bacteroidota > Tenacibaculum)
Projected from a reference pathway through KEGG orthologs, so not all of it need apply to this organism.
Only part of this genome's gene assignments is listed here.
Class: Metabolism > Metabolism of cofactors and vitamins

Pyruvate oxidation, pyruvate => acetyl-CoA (module M00307, complete in this genome)
Step 1: Pyruvate + Thiamin diphosphate => 2-(alpha-Hydroxyethyl)thiamine diphosphate. Pyruvate + Thiamin diphosphate <=> 2-(alpha-Hydroxyethyl)thiamine diphosphate + CO2 (R00014, EC 1.2.4.1). Catalysed by pyruvate dehydrogenase E1 component subunit alpha: pdhA (P8625_05215); pyruvate dehydrogenase E1 component subunit beta: P8625_08585.
Step 2: 2-(alpha-Hydroxyethyl)thiamine diphosphate + Enzyme N6-(lipoyl)lysine <=> [Dihydrolipoyllysine-residue acetyltransferase] S-acetyldihydrolipoyllysine + Thiamin diphosphate (R03270, EC 1.2.4.1). Catalysed by pyruvate dehydrogenase E1 component subunit alpha: pdhA; pyruvate dehydrogenase E1 component subunit beta: P8625_08585.
Step 3: [Dihydrolipoyllysine-residue acetyltransferase] S-acetyldihydrolipoyllysine => Acetyl-CoA + Enzyme N6-(dihydrolipoyl)lysine. Acetyl-CoA + Enzyme N6-(dihydrolipoyl)lysine <=> CoA + [Dihydrolipoyllysine-residue acetyltransferase] S-acetyldihydrolipoyllysine (R02569, EC 2.3.1.12). Catalysed by pyruvate dehydrogenase E2 component (dihydrolipoyllysine-residue acetyltransferase): P8625_05220.
Alternative to steps 1-3: Pyruvate => Acetyl-CoA. Pyruvate + CoA + NAD+ <=> Acetyl-CoA + CO2 + NADH + H+ (R00209, EC 1.2.1.104). Catalysed by pyruvate dehydrogenase E1 component subunit alpha: pdhA; pyruvate dehydrogenase E1 component subunit beta: P8625_08585; dihydrolipoyl dehydrogenase: lpdA (P8625_04130), lpdA (P8625_14380); pyruvate dehydrogenase E2 component (dihydrolipoyllysine-residue acetyltransferase): P8625_05220.
Step 4: Enzyme N6-(dihydrolipoyl)lysine <=> Enzyme N6-(lipoyl)lysine. Enzyme N6-(dihydrolipoyl)lysine + NAD+ <=> Enzyme N6-(lipoyl)lysine + NADH + H+ (R07618, EC 1.8.1.4). Catalysed by dihydrolipoyl dehydrogenase: lpdA.

Lipoic acid biosynthesis, plants and bacteria, octanoyl-ACP => dihydrolipoyl-E2/H (module M00881, complete in this genome)
Step 1: Octanoyl-[acp] => [Lipoyl-carrier protein E2]-N6-octanoyl-L-lysine. Octanoyl-[acp] + Lipoyl-carrier protein E2 <=> [Lipoyl-carrier protein E2]-N6-octanoyl-L-lysine + Acyl-carrier protein (R12427, EC 2.3.1.181). Catalysed by lipoyl(octanoyl) transferase: lipB (P8625_12920).
Step 2: [Lipoyl-carrier protein E2]-N6-octanoyl-L-lysine => Enzyme N6-(dihydrolipoyl)lysine. [Lipoyl-carrier protein E2]-N6-octanoyl-L-lysine + [Fe-S] cluster scaffold protein carrying a [4Fe-4S]2+ cluster + 2 S-Adenosyl-L-methionine + 2 Reduced [2Fe-2S] ferredoxin + 8 H+ <=> Enzyme N6-(dihydrolipoyl)lysine + [Fe-S] cluster scaffold protein + 2 Hydrogen sulfide + 4 Fe2+ + 2 L-Methionine + 2 5'-Deoxyadenosine + 2 Oxidized [2Fe-2S] ferredoxin (R12423, EC 2.8.1.8). Catalysed by lipoyl synthase: lipA (P8625_05125).
Step 3: From the substrate of step 1: Octanoyl-[acp] => [Glycine cleavage system H]-N6-octanoyl-L-lysine. Octanoyl-[acp] + Glycine cleavage system H <=> [Glycine cleavage system H]-N6-octanoyl-L-lysine + Acyl-carrier protein (R12428, EC 2.3.1.181). Catalysed by lipoyl(octanoyl) transferase: lipB.
Step 4: [Glycine cleavage system H]-N6-octanoyl-L-lysine => Dihydrolipoylprotein. [Glycine cleavage system H]-N6-octanoyl-L-lysine + [Fe-S] cluster scaffold protein carrying a [4Fe-4S]2+ cluster + 2 S-Adenosyl-L-methionine + 2 Reduced [2Fe-2S] ferredoxin + 8 H+ <=> Dihydrolipoylprotein + [Fe-S] cluster scaffold protein + 2 Hydrogen sulfide + 4 Fe2+ + 2 L-Methionine + 2 5'-Deoxyadenosine + 2 Oxidized [2Fe-2S] ferredoxin (R12424, EC 2.8.1.8). Catalysed by lipoyl synthase: lipA.

Glycine cleavage system (module M00621, complete in this genome)
Step 1: Glycine + Lipoylprotein <=> [Protein]-S8-aminomethyldihydrolipoyllysine + CO2 (R03425, EC 1.4.4.2). Catalysed by glycine cleavage system P protein (glycine dehydrogenase): gcvP (P8625_00280).
Step 2: [Protein]-S8-aminomethyldihydrolipoyllysine + Tetrahydrofolate <=> Dihydrolipoylprotein + 5,10-Methylenetetrahydrofolate + Ammonia (R04125, EC 2.1.2.10). Catalysed by glycine cleavage system T protein (aminomethyltransferase): gcvT (P8625_03485).
Step 3: Dihydrolipoylprotein <=> Lipoylprotein. Dihydrolipoylprotein + NAD+ <=> Lipoylprotein + NADH + H+ (R03815, EC 1.8.1.4). Catalysed by dihydrolipoyl dehydrogenase: lpdA.
Step 4: From the substrate of step 2: Glycine + Tetrahydrofolate => Ammonia + 5,10-Methylenetetrahydrofolate. Glycine + Tetrahydrofolate + NAD+ <=> 5,10-Methylenetetrahydrofolate + Ammonia + CO2 + NADH + H+ (R01221, EC 1.4.1.27). Catalysed by glycine cleavage system P protein (glycine dehydrogenase): gcvP; dihydrolipoyl dehydrogenase: lpdA; glycine cleavage system T protein (aminomethyltransferase): gcvT; glycine cleavage system H protein: gcvH (P8625_09930).

Further reactions
2-Oxoglutarate + Thiamin diphosphate => 3-Carboxy-1-hydroxypropyl-ThPP. 2-Oxoglutarate + Thiamin diphosphate <=> 3-Carboxy-1-hydroxypropyl-ThPP + CO2 (R00621, EC 1.2.4.2). Catalysed by 2-oxoglutarate dehydrogenase E1 component: P8625_09900.
3-Carboxy-1-hydroxypropyl-ThPP + Enzyme N6-(lipoyl)lysine <=> [Dihydrolipoyllysine-residue succinyltransferase] S-succinyldihydrolipoyllysine + Thiamin diphosphate (R03316, EC 1.2.4.2). Catalysed by 2-oxoglutarate dehydrogenase E1 component: P8625_09900.
[Dihydrolipoyllysine-residue succinyltransferase] S-glutaryldihydrolipoyllysine => Enzyme N6-(dihydrolipoyl)lysine + Glutaryl-CoA. Glutaryl-CoA + Enzyme N6-(dihydrolipoyl)lysine <=> CoA + [Dihydrolipoyllysine-residue succinyltransferase] S-glutaryldihydrolipoyllysine (R02571, EC 2.3.1.61). Catalysed by 2-oxoglutarate dehydrogenase E2 component (dihydrolipoamide succinyltransferase): P8625_04435, odhB (P8625_09905).
[Dihydrolipoyllysine-residue succinyltransferase] S-succinyldihydrolipoyllysine => Succinyl-CoA + Enzyme N6-(dihydrolipoyl)lysine. Succinyl-CoA + Enzyme N6-(dihydrolipoyl)lysine <=> CoA + [Dihydrolipoyllysine-residue succinyltransferase] S-succinyldihydrolipoyllysine (R02570, EC 2.3.1.61). Catalysed by 2-oxoglutarate dehydrogenase E2 component (dihydrolipoamide succinyltransferase): P8625_04435, odhB.

Modules complete in this genome
Glycine cleavage system (M00621)
Pyruvate oxidation, pyruvate => acetyl-CoA (M00307)
Lipoic acid biosynthesis, plants and bacteria, octanoyl-ACP => dihydrolipoyl-E2/H (M00881)
